Hexose metabolism in Sinorhizobium terangae

Class: Carbohydrate metabolism. Proteins placed by automatic annotation (unreviewed entries).

Member: aldose 1-epimerase (EC 5.1.3.3). Genes: GHK62_02400 (A0A6N7L7G6), GHK62_31620 (A0A6N7LMP6)
  alpha-D-glucose = beta-D-glucose [RHEA:10264]
